Chlorocyclohexane and chlorobenzene degradation in Bacillus hominis
Subsystem of 2817478.3 (emmamglass/ProbioticsAndWomensHealth), a genome-scale metabolic model of Bacillus hominis. It holds 13 reactions and 13 genes.
The model file names no subsystems; reactions are grouped by the subsystem or pathway that their identifiers have in BiGG, VMH, KEGG or MetaCyc, so a group may be only a fragment of its pathway.
The model names genes by KEGG entries, such as llu:AKJ09_01258. These are probably homologs, not this organism's own genes.

1. 4-carboxymethylenebut-2-en-4-olide lactonohydrolase (rxn38509_c), EC 3.1.1.45
   trans-4-Carboxymethylenebut-2-en-4-olide + H2O ⇌ Maleylacetate + H+  (cytosol)
   Genes: llu:AKJ09_01258 or psin:CAK95_09485

2. 4-Carboxymethylenebut-2-en-4-olide lactonohydrolase (rxn38059_c), EC 3.1.1.45
   4-Carboxymethylenebut-2-en-4-olide + H2O ⇌ H+ + Maleylacetate  (cytosol)
   Genes: llu:AKJ09_01258 or psin:CAK95_09485

3. 4-carboxymethylenebut-2-en-4-olide lactonohydrolase (rxn04650_c), EC 3.1.1.45
   2,5-Dichloro-carboxymethylenebut-2-en-4-olide + H2O → 2,5-Dichloro-4-oxohex-2-enedioate + H+  (cytosol)
   Genes: llu:AKJ09_01258 or psin:CAK95_09485

4. 2,3,5-trichlorodienelactone lactonohydrolase (rxn15998_c), EC 3.1.1.45
   2,3,5-Trichlorodienelactone + H2O → 2,3,5-Trichloromaleylacetate + H+  (cytosol)
   Genes: llu:AKJ09_01258 or psin:CAK95_09485

5. rxn03706 (rxn03706_c), EC 1.13.11.2
   4-Chlorocatechol + O2 → 5-Chloro-2-hydroxymuconic semialdehyde + H+  (cytosol)
   Genes: btb:BMB171_C4022 or bww:bwei_1409

6. 26DICHDIOX-RXN (rxn17743_c), EC 1.13.11.-
   2,6-Dichlorohydroquinone + H2O + O2 ⇌ 2-Chloromaleylacetate + 2 H+ + Cl-  (cytosol)
   Genes: sch:Sphch_4024 or pig:EGT29_02090

7. rxn03691 (rxn03691_c), EC 5.5.1.1
   3-Chloro-cis,cis-muconate + H+ ⇌ Protoanemonin + CO2 + Cl-  (cytosol)
   Genes: pdx:Psed_0821 or svc:STVA_06510

8. Chloroacetic acid halidohydrolase (rxn03599_c), EC 3.8.1.2, 3.8.1.3
   H2O + Chloroacetic acid ⇌ H+ + Cl- + Glycolate  (cytosol)
   Genes: bti:BTG_02795 or mpz:Marpi_2116 or cpf:CPF_0757 or btm:MC28_4641

9. LINB2-RXN (rxn20041_c), EC 3.8.1.5
   2,4,5-Trichloro-2,5-cyclohexadiene-1-ol + H2O ⇌ 2,5-Dichloro-2,5-cyclohexadiene-1,4-diol + H+ + Cl-  (cytosol)
   Genes: sje:AAV35_006680

10. 1,3,4,6-Tetrachloro-1,4-cyclohexadiene chlorohydrolase (rxn20040_c), EC 3.8.1.5
   1,3,4,6-Tetrachloro-1,4-cyclohexadiene + H2O ⇌ H+ + Cl- + 2,4,5-Trichloro-2,5-cyclohexadiene-1-ol  (cytosol)
   Genes: sje:AAV35_006680

11. beta-hexachlorocyclohexane halidohydrolase (rxn07484_c), EC 3.8.1.5
   beta-BHC + H2O ⇌ beta-2,3,4,5,6-Pentachlorocyclohexanol + H+ + Cl-  (cytosol)
   Genes: sje:AAV35_006680

12. beta-2,3,4,5,6-Pentachlorocyclohexanol halidohydrolase (rxn07485_c), EC 3.8.1.5
   H2O + beta-2,3,4,5,6-Pentachlorocyclohexanol ⇌ beta-2,3,5,6-Tetrachloro-1,4-cyclohexanediol + H+ + Cl-  (cytosol)
   Genes: sje:AAV35_006680

13. Protoanemonin lactonohydrolase (rxn03800_c), EC 3.1.1.45
   Protoanemonin + H2O ⇌ cis-Acetylacrylate + H+  (cytosol)
   Genes: llu:AKJ09_01258 or psin:CAK95_09485

Genes: llu:AKJ09_01258, psin:CAK95_09485, btb:BMB171_C4022, bww:bwei_1409, sch:Sphch_4024, pig:EGT29_02090, pdx:Psed_0821, svc:STVA_06510, bti:BTG_02795, mpz:Marpi_2116, cpf:CPF_0757, btm:MC28_4641, sje:AAV35_006680